Polyamine metabolism > spermidine/spermine > synthesis
Galdieria sulphuraria, MapMan bin assignment (Mercator4 X4, Ensembl Plants 39)

Identifier: 8.2.1
Parent bin: Polyamine metabolism > spermidine/spermine
Child terms with annotated genes: Polyamine metabolism > spermidine/spermine > synthesis > S-adenosyl methionine decarboxylase (1); Polyamine metabolism > spermidine/spermine > synthesis > thermospermine synthase (1)

Polyamine metabolism > spermidine/spermine > synthesis > S-adenosyl methionine decarboxylase (1):
- Gasu_01970 (S-adenosylmethionine decarboxylase)

Polyamine metabolism > spermidine/spermine > synthesis > thermospermine synthase (1):
Gasu_05720
